Pathway: Biotin metabolism - Rhodanobacter thiooxydans
KEGG pathway rth00780
Organism: Rhodanobacter thiooxydans (Prokaryotes > Bacteria > other Gammaproteobacteria > Rhodanobacter)
Genes are placed on KEGG's reference pathway by orthology. The organism may not use every step.
Class: Metabolism > Metabolism of cofactors and vitamins

[Biotin biosynthesis, pimeloyl-ACP/CoA => biotin (module M00123, complete in this genome)]
Step 1: Pimeloyl-[acyl-carrier protein] => 8-Amino-7-oxononanoate. Pimeloyl-[acyl-carrier protein] + L-Alanine <=> 8-Amino-7-oxononanoate + Acyl-carrier protein + CO2 (R10124, EC 2.3.1.47). Catalysed by 8-amino-7-oxononanoate synthase: bioF (LRK53_03035).
Step 2: New starting compound: Pimeloyl-CoA => 8-Amino-7-oxononanoate. Pimeloyl-CoA + L-Alanine <=> 8-Amino-7-oxononanoate + CoA + CO2 (R03210, EC 2.3.1.47). Catalysed by 8-amino-7-oxononanoate synthase: bioF.
Step 3: 8-Amino-7-oxononanoate => 7,8-Diaminononanoate. S-Adenosyl-L-methionine + 8-Amino-7-oxononanoate <=> S-Adenosyl-4-methylthio-2-oxobutanoate + 7,8-Diaminononanoate (R03231, EC 2.6.1.62). Catalysed by adenosylmethionine---8-amino-7-oxononanoate aminotransferase: LRK53_05775.
Step 4: 7,8-Diaminononanoate => Dethiobiotin. ATP + 7,8-Diaminononanoate + CO2 <=> ADP + Orthophosphate + Dethiobiotin (R03182, EC 6.3.3.3). Catalysed by dethiobiotin synthetase: bioD (LRK53_01195).
Step 5: Dethiobiotin => Biotin. Dethiobiotin + Sulfur donor + 2 S-Adenosyl-L-methionine + 2 e- + 2 H+ <=> Biotin + 2 L-Methionine + 2 5'-Deoxyadenosine (R01078, EC 2.8.1.6). Catalysed by biotin synthase: bioB (LRK53_03040).

[Pimeloyl-ACP biosynthesis, BioC-BioH pathway, malonyl-ACP => pimeloyl-ACP (module M00572, partly present)]
Step 1: Malonyl-[acyl-carrier protein] => Malonyl-[acp] methyl ester. S-Adenosyl-L-methionine + Malonyl-[acyl-carrier protein] <=> S-Adenosyl-L-homocysteine + Malonyl-[acp] methyl ester (R09543, EC 2.1.1.197). Catalysed by malonyl-CoA O-methyltransferase: LRK53_00510, bioC (LRK53_03020).
Step 2: Malonyl-[acp] methyl ester => 3-Ketoglutaryl-[acp] methyl ester. Malonyl-[acp] methyl ester + Malonyl-[acyl-carrier protein] <=> 3-Ketoglutaryl-[acp] methyl ester + CO2 + Acyl-carrier protein (R10115, EC 2.3.1.179, 2.3.1.41). Catalysed by 3-oxoacyl-[acyl-carrier-protein] synthase I: LRK53_02270, fabB (LRK53_14695); 3-oxoacyl-[acyl-carrier-protein] synthase II: fabF (LRK53_08895).
Step 3: 3-Ketoglutaryl-[acp] methyl ester => 3-Hydroxyglutaryl-[acp] methyl ester. 3-Ketoglutaryl-[acp] methyl ester + NADPH + H+ <=> 3-Hydroxyglutaryl-[acp] methyl ester + NADP+ (R10116, EC 1.1.1.100). Catalysed by 3-oxoacyl-[acyl-carrier protein] reductase: fabG (LRK53_02255), LRK53_07375, fabG (LRK53_08885), LRK53_18050.
Step 4: 3-Hydroxyglutaryl-[acp] methyl ester => Enoylglutaryl-[acp] methyl ester. 3-Hydroxyglutaryl-[acp] methyl ester <=> Enoylglutaryl-[acp] methyl ester + H2O (R10117, EC 4.2.1.59). Catalysed by 3-hydroxyacyl-[acyl-carrier-protein] dehydratase: fabZ (LRK53_06655), LRK53_02230.
Step 5: Enoylglutaryl-[acp] methyl ester => Glutaryl-[acp] methyl ester. Reaction R10118. No gene is listed for this step.
Step 6: Glutaryl-[acp] methyl ester => 3-Ketopimeloyl-[acp] methyl ester. Glutaryl-[acp] methyl ester + Malonyl-[acyl-carrier protein] <=> 3-Ketopimeloyl-[acp] methyl ester + CO2 + Acyl-carrier protein (R10119, EC 2.3.1.179, 2.3.1.41). Catalysed by 3-oxoacyl-[acyl-carrier-protein] synthase I: LRK53_02270, fabB; 3-oxoacyl-[acyl-carrier-protein] synthase II: fabF.
Step 7: 3-Ketopimeloyl-[acp] methyl ester => 3-Hydroxypimeloyl-[acp] methyl ester. 3-Ketopimeloyl-[acp] methyl ester + NADPH + H+ <=> 3-Hydroxypimeloyl-[acp] methyl ester + NADP+ (R10120, EC 1.1.1.100). Catalysed by 3-oxoacyl-[acyl-carrier protein] reductase: fabG, LRK53_07375, LRK53_18050.
Step 8: 3-Hydroxypimeloyl-[acp] methyl ester => Enoylpimeloyl-[acp] methyl ester. 3-Hydroxypimeloyl-[acp] methyl ester <=> Enoylpimeloyl-[acp] methyl ester + H2O (R10121, EC 4.2.1.59). Catalysed by 3-hydroxyacyl-[acyl-carrier-protein] dehydratase: fabZ, LRK53_02230.
Step 9: Enoylpimeloyl-[acp] methyl ester => Pimeloyl-[acyl-carrier protein] methyl ester. Reaction R10122. No gene is listed for this step.
Step 10: Pimeloyl-[acyl-carrier protein] methyl ester => Pimeloyl-[acyl-carrier protein]. Pimeloyl-[acyl-carrier protein] methyl ester + H2O <=> Pimeloyl-[acyl-carrier protein] + Methanol (R09725, EC 3.1.1.85). Catalysed by pimeloyl-[acyl-carrier protein] methyl ester esterase: bioH (LRK53_03025).

[Further reactions]
8-Amino-7-(carboxyamino)nonanoate => Dethiobiotin. 8-Amino-7-(carboxyamino)nonanoate + ATP <=> Dethiobiotin + ADP + Orthophosphate (R12934, EC 6.3.3.3). Catalysed by dethiobiotin synthetase: bioD.
Biotin => Biotinyl-5'-AMP. ATP + Biotin <=> Diphosphate + Biotinyl-5'-AMP (R01074, EC 6.3.4.15). Catalysed by BirA family transcriptional regulator, biotin operon repressor / biotin---[acetyl-CoA-carboxylase] ligase: LRK53_17370.
Biotinyl-5'-AMP => Holo-[carboxylase]. Biotinyl-5'-AMP + Apo-[carboxylase] <=> AMP + Holo-[carboxylase] (R05145, EC 6.3.4.15). Catalysed by BirA family transcriptional regulator, biotin operon repressor / biotin---[acetyl-CoA-carboxylase] ligase: LRK53_17370.

[Modules complete in this genome]
Biotin biosynthesis, pimeloyl-ACP/CoA => biotin (M00123)
